Nucleotides and nucleic acids in Micromonospora auratinigra DSM 44815
Subsystem of EMBL GEMs Micromonospora auratinigra DSM 44815, a genome-scale metabolic model of Micromonospora auratinigra DSM 44815. It holds 5 reactions and 1 gene.
The model file names no subsystems; reactions are grouped by the subsystem or pathway that their identifiers have in BiGG, VMH, KEGG or MetaCyc, so a group may be only a fragment of its pathway.

1. 3  nucleotidase  3  AMP, EC 3.1.3.6
   H2O + 3'-AMP -> Adenosine + Phosphate  (cytosol)
   Genes: WP_091659868.1

2. 3  nucleotidase  3  UMP, EC 3.1.3.6
   H2O + 3'-UMP -> Phosphate + Uridine  (cytosol)
   Genes: WP_091659868.1

3. 3  nucleotidase  3  cMP, EC 3.1.3.6
   H2O + 3'-cmp -> Cytidine + Phosphate  (cytosol)
   Genes: WP_091659868.1

4. 3  nucleotidase  guanosine 3  phosphate, EC 3.1.3.6
   H2O + 3'-GMP -> Guanosine + Phosphate  (cytosol)
   Genes: WP_091659868.1

5. Phosphoribosylformylglycinamidine synthase, EC 6.3.5.3
   ATP + N2-Formyl-N1-(5-phospho-D-ribosyl)glycinamide + L-Glutamine + H2O -> ADP + 2-(Formamido)-N1-(5-phospho-D-ribosyl)acetamidine + L-Glutamate + 2 H+ + Phosphate  (cytosol)